A KEGG organism pathway
Organism: Capra hircus (goat) (Eukaryotes > Animals > Mammals > Artiodactyla)
Derived from the reference map by orthology, which does not show that the pathway is active here.

[Interactions and regulation (reference wiring, genes placed by orthology)]
- Saccharin sodium anhydrous/Acesulfame potassium (NF)/Cyclamate activates the complex of TAS1R3 + TAS1R2.
- The complex of TAS1R3 + TAS1R2 activates GNAT3/GNB3/GNG13.
- GNAT3/GNB3/GNG13 activates PLCB2 group (PLCB2, PLCB4, PLCB1, PLCB3) and PDE1B/PDE1A/102180455 [PDE1].
- PLCB2 group activates D-myo-Inositol 1,4,5-trisphosphate.
- D-myo-Inositol 1,4,5-trisphosphate activates ITPR3.
- Sucrose/D-Fructose/D-Glucose activates the complex of TAS1R3 + TAS1R2.
- D-Phenylalanine/D-Alanine/D-Serine activates the complex of TAS1R3 + TAS1R2.
- ADCY4/ADCY6/ADCY8 activates 3',5'-Cyclic AMP.
- 3',5'-Cyclic AMP activates PRKACB/PRKACA.
- TAS1R2 binds TAS1R3.
- Calcium cation activates TRPM5.
- SCN2A/SCN3A/SCN9A activates CALHM1.
- GMP activates GRM1/GRM4 and the complex of TAS1R1 + TAS1R3.
- The complex of TAS1R1 + TAS1R3 activates GNAT3/GNB3/GNG13.
- IMP activates GRM1/GRM4 and the complex of TAS1R1 + TAS1R3.
- L-Glutamate activates GRM1/GRM4 and the complex of TAS1R1 + TAS1R3.
- TAS1R1 binds TAS1R3.
- Acetylcholine activates CHRM3.
- CHRM3 indirectly activates CALHM1.
- ATP activates P2RX2, P2RX3, P2RY1 and P2RY4/102175899 [P2RY4].
- Hydrochloric acid activates PKD2L1.
- Citrate activates PKD2L1.
- (S)-Malate activates PKD2L1.
- 4-Aminobutanoate activates GABBR1/GABBR2 and GABRA5 group (GABRA5, GABRA3, GABRA2, GABRA1, GABRA4, GABRA6, 108633300 [GABRA]).
- Serotonin activates HTR1A group (HTR1A, HTR1E, HTR1D, HTR1F, HTR1B).
- Serotonin activates 102185396 [HTR3] by binding.

[Genes]
- ENTPD2 (102183153): adenosinetriphosphatase [K01509; EC 3.6.1.-]
- CHRM3 (108633307): muscarinic acetylcholine receptor M3 [K04131]
- HTR1A (102175245): 5-hydroxytryptamine receptor 1 [K04153]
- HTR1E (102181303): 5-hydroxytryptamine receptor 1 [K04153]
- HTR1D (102184857): 5-hydroxytryptamine receptor 1 [K04153]
- HTR1F (102188708): 5-hydroxytryptamine receptor 1 [K04153]
- HTR1B (102191798): 5-hydroxytryptamine receptor 1 [K04153]
- P2RY1 (102186247): P2Y purinoceptor 1 [K04270]
- 102175899: P2Y purinoceptor 4 [K04271]
- P2RY4 (102182958): P2Y purinoceptor 4 [K04271]
- CACNA1A (102168441): voltage-dependent P/Q-type calcium channel subunit alpha-1A isoform X1 [K04344]
- PRKACB (102168790): cAMP-dependent protein kinase catalytic subunit beta isoform X1 [K04345; EC 2.7.11.11]
- PRKACA (102173379): cAMP-dependent protein kinase catalytic subunit alpha [K04345; EC 2.7.11.11]
- GNG13 (102190190): guanine nucleotide-binding protein G(I)/G(S)/G(O) subunit gamma-13 isoform X2 [K04547]
- GRM1 (102185002): metabotropic glutamate receptor 1 isoform X2 [K04603]
- GRM4 (102171388): metabotropic glutamate receptor 4 isoform X1 [K04607]
- GABBR1 (102186068): gamma-aminobutyric acid type B receptor [K04615]
- GABBR2 (102186689): gamma-aminobutyric acid type B receptor [K04615]
- TAS1R1 (102179795): taste receptor type 1 member 1 [K04624]
- TAS1R2 (102171940): taste receptor type 1 member 2 [K04625]
- TAS1R3 (102189978): taste receptor type 1 member 3 [K04626]
- 102185396: 5-hydroxytryptamine receptor 3E [K04819]
- SCNN1A (102190031): amiloride-sensitive sodium channel subunit alpha [K04824]
- SCNN1B (100861026): amiloride-sensitive sodium channel subunit beta [K04825]
- SCNN1G (102169542): amiloride-sensitive sodium channel subunit gamma [K04827]
- ASIC2 (102176638): acid-sensing ion channel 2 [K04828]
- SCN2A (102180162): voltage-gated sodium channel type II alpha [K04834]
- SCN3A (102180437): voltage-gated sodium channel type III alpha [K04836]
- SCN9A (102178220): voltage-gated sodium channel type IX alpha [K04841]
- CACNA1C (100861292): voltage-dependent L-type calcium channel subunit alpha-1C isoform X1 [K04850]
- KCNK5 (102185516): potassium channel subfamily K member 5 [K04916]
- HCN4 (102175485): hyperpolarization activated cyclic nucleotide-gated potassium channel 4 [K04957]
- ITPR3 (102184768): inositol 1,4,5-trisphosphate receptor type 3 [K04960]
- TRPM5 (102175193): transient receptor potential cation channel subfamily M member 5 [K04980]
- PKD2L1 (102175646): polycystin 2L1 [K04990]
- GABRA5 (102168580): gamma-aminobutyric acid receptor subunit alpha [K05175]
- GABRA3 (102171854): gamma-aminobutyric acid receptor subunit alpha [K05175]
- GABRA2 (102183947): gamma-aminobutyric acid receptor subunit alpha [K05175]
- GABRA1 (102183962): gamma-aminobutyric acid receptor subunit alpha [K05175]
- GABRA4 (102184797): gamma-aminobutyric acid receptor subunit alpha [K05175]
- GABRA6 (102184993): gamma-aminobutyric acid receptor subunit alpha [K05175]
- 108633300: gamma-aminobutyric acid receptor subunit alpha [K05175]
- P2RX2 (102171362): P2X purinoceptor 2 isoform X1 [K05216]
- P2RX3 (102180244): P2X purinoceptor 3 isoform X1 [K05217]
- PLCB2 (102169966): 1-phosphatidylinositol 4,5-bisphosphate phosphodiesterase beta-2 isoform X1 [K05858; EC 3.1.4.11]
- PLCB4 (102180505): 1-phosphatidylinositol 4,5-bisphosphate phosphodiesterase beta-4 isoform X1 [K05858; EC 3.1.4.11]
- PLCB1 (102188148): 1-phosphatidylinositol 4,5-bisphosphate phosphodiesterase beta-1 isoform X1 [K05858; EC 3.1.4.11]
- PLCB3 (102189653): 1-phosphatidylinositol 4,5-bisphosphate phosphodiesterase beta-3 [K05858; EC 3.1.4.11]
- GNB3 (102169841): guanine nucleotide-binding protein G(I)/G(S)/G(T) subunit beta-3 [K07825]
- ADCY4 (102185469): adenylate cyclase type 4 isoform X1 [K08044; EC 4.6.1.1]
- ADCY6 (102169557): adenylate cyclase type 6 [K08046; EC 4.6.1.1]
- ADCY8 (102184919): adenylate cyclase type 8 isoform X1 [K08048; EC 4.6.1.1]
- 102180455: calcium/calmodulin-dependent 3',5'-cyclic nucleotide phosphodiesterase 1C isoform X3 [K13755; EC 3.1.4.17]
- PDE1B (102185434): calcium/calmodulin-dependent 3',5'-cyclic nucleotide phosphodiesterase 1B isoform X1 [K13755; EC 3.1.4.17]
- PDE1A (102190998): calcium/calmodulin-dependent 3',5'-cyclic nucleotide phosphodiesterase 1A isoform X3 [K13755; EC 3.1.4.17]
- GNAT3 (102185240): guanine nucleotide-binding protein G(t) subunit alpha 3 [K19729]
- CALHM1 (102170294): calcium homeostasis modulator protein 1 [K19738]

This pathway is Taste transduction - Capra hircus (goat).
KEGG pathway chx04742
Class: Organismal Systems > Sensory system

Five basic tastes are recognized by humans and most other animals - bitter, sweet, sour, salty and umami. In vertebrates, taste stimuli are detected by taste receptor cells (TRCs). At least three distinct cell types are found in mammalian taste buds : type I cells, type II cells, and type III cells. Type I cells express epithelial sodium channel (ENaC) and are considered to be the major mediator of perception of low salt. In type II cells, transduction of bitter, sweet and umami is mediated by a canonical PLC-beta/IP3-signaling cascade, which culminates in the opening of the TRPM5 ion channel. This produces a depolarization that may allow CALMH1 channels to open and release ATP, which serves as a neurotransmitter to activate closely associated nerve afferents expressing P2X2, P2X3 receptors and adjacent type III cells expressing P2Y4 receptors. Type II taste cells also secrete acetylcholine (ACh) that appears to stimulate muscarinic receptors, specifically M3, on the same or neighboring Type II cells. This muscarinic feedback augments taste-evoked release of ATP. In type III cells, sour taste is initiated when protons enter through apically located proton-selective ion channels: polycystic kidney disease 2-like 1 protein (PKD2L1) and polycystic kidney disease 1-like 3 protein (PKD1L3) channels. Weak acids may also activate sour cells by penetrating the cell membrane and leading to closure of resting K+ channels and membrane depolarization. Further, voltage-gated Ca2+ channels are activated and release vesicular serotonin (5-HT), norepinephrine (NE) and gamma-aminobutyric acid (GABA). 5-HT and GABA provide negative paracrine feedback onto receptor cells by activating 5-HT1A and GABAA, GABAB receptors, respectively. 5-HT also functions as a transmitter between presynaptic cells and the sensory afferent.
